Organism: Solanum tuberosum
Source: PotatoCyc table of 20230103 (computationally predicted pathway/genome database)

Reaction steps:
1. castasterone + 3'-phosphoadenylyl-sulfate => a castasterone-sulfate + adenosine 3',5'-bisphosphate (EC 2.8.2)
   no enzyme is linked to this step in the database
2. brassinolide + 3'-phosphoadenylyl-sulfate => a brassinolide sulfate + adenosine 3',5'-bisphosphate (EC 2.8.2)
   no enzyme is linked to this step in the database
3. brassinolide + UDP-α-D-glucose => brassinolide-23-O-glucoside + UDP + H+ (EC 2.4.1)
   no enzyme is linked to this step in the database
4. castasterone + UDP-α-D-glucose => castasterone-23-O-glucoside + UDP + H+ (EC 2.4.1)
   no enzyme is linked to this step in the database
5. brassinolide + dioxygen + a reduced two electron carrier => 26-hydroxybrassinolide + H2O + an oxidized electron carrier
   enzyme: brassinolide C-26 hydroxylase, encoded by Soltu.DM.03G017780, Soltu.DM.03G034600, Soltu.DM.04G035070, Soltu.DM.05G001200, Soltu.DM.05G001230, Soltu.DM.06G023630, Soltu.DM.07G009410, Soltu.DM.09G025350, Soltu.DM.12G024720
6. castasterone + dioxygen + a reduced two electron carrier => 26-hydroxycastasterone + H2O + an oxidized electron carrier (EC 1.14.14)
   enzyme: castasterone C-26 hydroxylase, encoded by Soltu.DM.03G017780, Soltu.DM.03G034600, Soltu.DM.04G035070, Soltu.DM.05G001200, Soltu.DM.05G001230, Soltu.DM.06G023630, Soltu.DM.07G009410, Soltu.DM.09G025350, Soltu.DM.12G024720

Genes (9): Soltu.DM.03G017780, Soltu.DM.03G034600, Soltu.DM.04G035070, Soltu.DM.05G001200, Soltu.DM.05G001230, Soltu.DM.06G023630, Soltu.DM.07G009410, Soltu.DM.09G025350, Soltu.DM.12G024720

Pathway name: brassinosteroids inactivation

Identifier: PWY-6546
Pathway class: Metabolite Inactivation; Metabolic Clusters; Plant Hormone Degradation
Linked pathways: brassinolide -> brassinolide biosynthesis II -> brassinolide biosynthesis I; castasterone -> brassinolide biosynthesis II -> brassinolide biosynthesis I
Evidence in the reference record: experimental
References: PMID 14605216, 16214889

Summary (from the reference record of this pathway):
Brassinosteroids (BR) are growth-promoting plant hormones. Brassinolide is the most active BR, whereas 26-hydroxybrassinolide is an inactive hormone [PMID 14605216]. Two CYP450s have been identified in Arabidopsis to inactivate BR, however via different biochemical mechanisms. CYP734A1 (previously called CYP72B1) was shown, biochemically and genetically, to be a C-26 hydroxylase that inactivates BR by converting brassinolide and castasteron to 26-hydroxybrassinolide and 26-hydroxycastasterone, respectively [PMID 14605216]. CYP72C1 is a homolog of CYP734A1. Although metabolite analysis of CYP72C1 over-expression mutant indicated that brassinolide, castasterone, 6-deoxocastasterone, 3-dehydro-6-deoxoteasterone, 6-deoxotyphasterol and typhasterol are all potential substrates of CYP72C1, no corresponding C-26 hydroxylation products was found [PMID 15773851]. The mode of action for CYP72C1 is unclear. In addition to 26-hydroxylation, BR may be inactivated by 23-O-glucosulation. Over-expression of the Arabidopsis UDP-glucosyltransferase UGT73C5 in Arabidopsis plants led to BR-deficient phenotypes. Feeding the UGT73C5-overexpressing plants with castasterone (CS) and brassinolide (BL) caused a two orders of magnitude increase of 23-O-glucosides of CS and BL. The results suggested a role of glucosylation by UGT73C5 in BR homeostasis [PMID 16214889]. A brassinosteroid sulfotransferase activity was also found in Arabidopsis which indicating another possible route of BR-inactivation [PMID 17039368].
